Acetoin degradation in Kribbella shirazensis

Class: Ketone degradation. Proteins placed by automatic annotation (unreviewed entries).

Other members. Genes: BJY22_001921 (A0A7X5V894)
